Phenylalanine metabolism - Denitrobacterium detoxificans
KEGG pathway ddt00360
Organism: Denitrobacterium detoxificans (Prokaryotes > Bacteria > Actinomycetota > Denitrobacterium)
Genes are placed on KEGG's reference pathway by orthology. The organism may not use every step.
Class: Metabolism > Amino acid metabolism

Reactions
- Phenylacetic acid => Phenylacetyl-CoA. ATP + Phenylacetic acid + CoA <=> AMP + Diphosphate + Phenylacetyl-CoA (R02539, EC 6.2.1.30). Catalysed by phenylacetate-CoA ligase: AAY81_07865, AAY81_01760, AAY81_05185.
- Phenylacetyl-CoA => Phenylacetic acid. Phenylacetyl-CoA + H2O <=> Phenylacetic acid + CoA (R09840, EC 3.1.2.-). Catalysed by acyl-CoA thioesterase: AAY81_05145.
- Phenylpyruvate <=> L-Phenylalanine. L-Phenylalanine + 2-Oxoglutarate <=> Phenylpyruvate + L-Glutamate (R00694, EC 2.6.1.1, 2.6.1.9). Catalysed by histidinol-phosphate aminotransferase: AAY81_01775; aspartate aminotransferase: AAY81_01440.
